MapMan bin: RNA processing > RNA modification > tRNA maturation
Species: Cucumis sativus
Database: MapMan bin assignment (MapMan store resource 536)
Identifier: 16.2.4
Parent bin: RNA processing > RNA modification
Child terms with annotated genes: RNA processing > RNA modification > tRNA maturation > threonylcarbamoyl-AMP synthase (SUA5) (2); RNA processing > RNA modification > tRNA maturation > A-to-I RNA editing (3); RNA processing > RNA modification > tRNA maturation > tRNA acetylation (4); RNA processing > RNA modification > tRNA maturation > tRNA methylation (32); RNA processing > RNA modification > tRNA maturation > tRNA thiolation CTU1-URM1 pathway (5); RNA processing > RNA modification > tRNA maturation > KEOPS/EKC threonylcarbamoyl-AMP synthase complex (4); RNA processing > RNA modification > tRNA maturation > mitochondrial tRNA threonylcarbamoyl transferase (1); RNA processing > RNA modification > tRNA maturation > tRNA adenine-N6-methyltransferase (1); RNA processing > RNA modification > tRNA maturation > endoribonuclease (RNase Z) (4); RNA processing > RNA modification > tRNA maturation > tRNA methylthiotransferase (1); RNA processing > RNA modification > tRNA maturation > histidine-tRNA guanylyltransferase (ICA) (1); RNA processing > RNA modification > tRNA maturation > tRNA pseudouridylation (16); RNA processing > RNA modification > tRNA maturation > tRNA uridylation (6)

RNA processing > RNA modification > tRNA maturation > threonylcarbamoyl-AMP synthase (SUA5) (2):
- csav3_1g012730
- csav3_3g027000

RNA processing > RNA modification > tRNA maturation > A-to-I RNA editing (3):
- csav3_6g042510
- csav3_6g000430
- csav3_1g031890

RNA processing > RNA modification > tRNA maturation > tRNA acetylation (4):
csav3_1g039600, csav3_1g042320, csav3_1g043000, csav3_6g042250

RNA processing > RNA modification > tRNA maturation > tRNA methylation (32):
csav3_4g035790, csav3_7g014970, csav3_7g014980, csav3_5g038660, csav3_7g022230, csav3_3g044270, csav3_7g015000, csav3_1g037790, csav3_7g034980, csav3_2g031130, csav3_3g041540, csav3_2g033630, csav3_6g013880, csav3_6g045280, csav3_ung114880, csav3_7g027950, csav3_2g029680, csav3_ung189490, csav3_3g002270, csav3_ung197500, csav3_2g002470, csav3_3g034060, csav3_ung187480, csav3_5g010870, csav3_7g014960,
csav3_3g041530, csav3_1g015560, csav3_3g031590, csav3_7g015010, csav3_7g030430, csav3_2g029460, csav3_7g014950

RNA processing > RNA modification > tRNA maturation > tRNA thiolation CTU1-URM1 pathway (5):
- csav3_2g024550
- csav3_3g039700
- csav3_3g004900
- csav3_6g005910
- csav3_3g018980

RNA processing > RNA modification > tRNA maturation > KEOPS/EKC threonylcarbamoyl-AMP synthase complex (4):
csav3_1g039420, csav3_5g026930, csav3_3g018580, csav3_3g019760

RNA processing > RNA modification > tRNA maturation > mitochondrial tRNA threonylcarbamoyl transferase (1):
csav3_3g009810

RNA processing > RNA modification > tRNA maturation > tRNA adenine-N6-methyltransferase (1):
- csav3_1g029540

RNA processing > RNA modification > tRNA maturation > endoribonuclease (RNase Z) (4):
- csav3_4g022150
- csav3_ung147140
- csav3_7g033540
- csav3_6g037860

RNA processing > RNA modification > tRNA maturation > tRNA methylthiotransferase (1):
csav3_5g040460

RNA processing > RNA modification > tRNA maturation > histidine-tRNA guanylyltransferase (ICA) (1):
csav3_6g042230

RNA processing > RNA modification > tRNA maturation > tRNA pseudouridylation (16):
- csav3_1g000320
- csav3_1g004580
- csav3_1g036700
- csav3_1g045590
- csav3_2g007010
- csav3_2g024410
- csav3_2g033400
- csav3_4g037020
- csav3_4g037060
- csav3_5g025780
- csav3_5g027020
- csav3_5g029790
- csav3_6g000260
- csav3_6g004840
- csav3_7g008150
- csav3_ung004080

RNA processing > RNA modification > tRNA maturation > tRNA uridylation (6):
- csav3_2g035640
- csav3_3g032090
- csav3_3g044430
- csav3_4g011670
- csav3_6g044650
- csav3_7g000530
